EMBL GEMs Mucilaginibacter pedocola TBZ30: Nitrogen metabolism
Organism: Mucilaginibacter pedocola TBZ30
10 reactions and 8 genes.
The model file names no subsystems; reactions are grouped by the subsystem or pathway that their identifiers have in BiGG, VMH, KEGG or MetaCyc, so a group may be only a fragment of its pathway.

- Agmatine + H2O → H+ + Ammonium + N-Carbamoylputrescine in the cytosol. Agmatine deaminase (EC 3.5.3.12), encoded by WP_078347864.1.
- 2 H+ + 2 H2O + N-Carbamoylputrescine → Bicarbonate + Ammonium + Putrescine in the cytosol. N-carbamoylputrescine amidohydrolase, encoded by WP_078347862.1.
- Allantoin + H2O → Allantoate + H+ in the cytosol. Allantoinase (EC 3.5.2.5), encoded by WP_078345848.1 or WP_078347241.1 or WP_078349225.1.
- CO2 + 5,10-Methylenetetrahydrofolate + NADH + Ammonium → Glycine + NAD+ + 5,6,7,8-Tetrahydrofolate in the cytosol. GLYCL 2 (EC 2.1.2.10), encoded by WP_078346540.1.
- CO2 + H2O ⇌ Carbonic acid in the cytosol. Carboxylic acid dissociation, encoded by WP_078347895.1.
- Ubiquinol-8 [cytosol] + Nitrate [periplasm] → Ubiquinone-8 [cytosol] + H2O [periplasm] + Nitrite [periplasm]. Nitrate reductase (Ubiquinol-8), no gene assigned.
- 3 Ubiquinol-8 [cytosol] + 2 H+ [periplasm] + Nitrite [periplasm] → 3 Ubiquinone-8 [cytosol] + 2 H2O [periplasm] + Ammonium [periplasm]. Nitrite Reductase (Ubiquinole-8, periplasm), no gene assigned.
- NADH + 2 Nitric oxide + 2 O2 → H+ + NAD+ + 2 Nitrate in the cytosol. Nitric oxide dioxygenase (EC 1.14.12.17), encoded by WP_078350521.1.
- NADPH + 2 Nitric oxide + 2 O2 → H+ + NADP+ + 2 Nitrate in the cytosol. Nitric oxide dioxygenase (EC 1.14.12.17), encoded by WP_078350521.1.
- 2 H+ + H2O + (-)-Ureidoglycolate → CO2 + Glyoxylate + 2 Ammonium in the cytosol. Ureidoglycolate hydrolase (EC 3.5.3.19), no gene assigned.